Cobalamin transport and metabolism - Roseiflexus sp. RS-1
KEGG pathway rrs04980
Organism: Roseiflexus sp. RS-1 (Prokaryotes > Bacteria > Chloroflexota > Roseiflexus)
Derived from the reference map by orthology, which does not show that the pathway is active here.
Class: Organismal Systems > Digestive system

Interactions and regulation (reference wiring, genes placed by orthology)
- Key: -> activation, -| inhibition, => induced expression, =| repressed expression, --- binding, -+- dissociation, ..> indirect effect, -/- lost interaction, ... state change.
- RoseRS_1980 [MMAB] -> Cob(II)alamin (binding/association)
- Cobamide coenzyme -> RoseRS_0545 [MUT]/RoseRS_0544 [MUT]
- Cobamide coenzyme --- RoseRS_2025 [MMAA]/RoseRS_0546 [MMAA]
- RoseRS_2025 [MMAA]/RoseRS_0546 [MMAA] --- RoseRS_0545 [MUT]/RoseRS_0544 [MUT]

Genes
- RoseRS_1980: ATP:cob(I)alamin adenosyltransferase [K00798; EC 2.5.1.17]
- RoseRS_2025: LAO/AO transport system ATPase [K07588; EC 3.6.5.-]
- RoseRS_0546: LAO/AO transport system ATPase [K07588; EC 3.6.5.-]
- RoseRS_0545: methylmalonyl-CoA mutase [K01847; EC 5.4.99.2]
- RoseRS_0544: methylmalonyl-CoA mutase [K01847; EC 5.4.99.2]
- RoseRS_0064: methionine synthase (B12-dependent) [K00548; EC 2.1.1.13]
